Chorismate biosynthesis in Kibdelosporangium aridum

Class: Metabolic intermediate biosynthesis. Proteins placed by automatic annotation (unreviewed entries).

Sub-pathway: chorismate from D-erythrose 4-phosphate and phosphoenolpyruvate
Step 1 of 7: 3-deoxy-7-phosphoheptulonate synthase (EC 2.5.1.54). Genes: SAMN05661093_07917 (A0A1W2FNQ7), SAMN05661093_08914 (A0A1W2FSV4), SAMN05661093_09447 (A0A1W2FV94)
  D-erythrose 4-phosphate + phosphoenolpyruvate + H2O = 7-phospho-2-dehydro-3-deoxy-D-arabino-heptonate + phosphate [RHEA:14717]
Step 2 of 7: 3-dehydroquinate synthase (EC 4.2.3.4). Genes: aroB (SAMN05661093_07122, A0A1W2FJR0)
  7-phospho-2-dehydro-3-deoxy-D-arabino-heptonate = 3-dehydroquinate + phosphate [RHEA:21968]
Step 3 of 7: 3-dehydroquinate dehydratase (EC 4.2.1.10). Genes: aroQ (SAMN05661093_07121, A0A1W2FIR5), aroQ (SAMN05661093_07462, A0A1W2FLM8)
  3-dehydroquinate = 3-dehydroshikimate + H2O [RHEA:21096]
Step 4 of 7: shikimate dehydrogenase (NADP(+)) (EC 1.1.1.25). Genes: aroE (SAMN05661093_01180, A0A1Y5X4T5)
  shikimate + NADP(+) = 3-dehydroshikimate + NADPH + H(+) [RHEA:17737]
Step 5 of 7: shikimate kinase (EC 2.7.1.71). Genes: aroK (SAMN05661093_07123, A0A1Y5Y2A8)
  shikimate + ATP = 3-phosphoshikimate + ADP + H(+) [RHEA:13121]
Step 6 of 7: 3-phosphoshikimate 1-carboxyvinyltransferase (EC 2.5.1.19). Genes: aroA (SAMN05661093_02223, A0A1Y5XEY3)
  3-phosphoshikimate + phosphoenolpyruvate = 5-O-(1-carboxyvinyl)-3-phosphoshikimate + phosphate [RHEA:21256]
Step 7 of 7: chorismate synthase (EC 4.2.3.5). Genes: aroC (SAMN05661093_07124, A0A1W2FIY2)
  5-O-(1-carboxyvinyl)-3-phosphoshikimate = chorismate + phosphate [RHEA:21020]
